One subsystem of Gemmobacter-aquarius (paromita98/RECONSTRUCTION-OF-GENOME-SCALE-METABOLIC-MODEL), a genome-scale metabolic model of Paragemmobacter aquarius: 71 reactions and 15 genes.

1. L-Leucine:2-oxoglutarate aminotransferase, EC 2.6.1.42
   2-Oxoglutarate + L-Leucine <=> L-Glutamate + 4MOP  (cytosol)
   Genes: NZ_CP028918_1_3520090_3519260

2. L-Valine:2-oxoglutarate aminotransferase, EC 2.6.1.42
   2-Oxoglutarate + L-Valine <=> L-Glutamate + 3-Methyl-2-oxobutanoate  (cytosol)
   Genes: NZ_CP028918_1_3520090_3519260

3. L-Isoleucine:2-oxoglutarate aminotransferase, EC 2.6.1.42
   2-Oxoglutarate + L-Isoleucine <=> L-Glutamate + 3MOP  (cytosol)
   Genes: NZ_CP028918_1_3520090_3519260

4. (S)-3-methyl-2-oxopentanoate:NAD+ 2-oxidoreductase (CoA-methylbutanoylating), EC 1.2.1.25
   NAD + CoA + 3MOP => CO2 + NADH + 2-Methylbutyryl-CoA  (cytosol)
   Genes: NZ_CP028918_1_1259404_1258487 or NZ_CP028918_1_2249053_2250015

5. 3-methyl-2-oxobutanoate:NAD+ oxidoreductase (CoA-mehtylpropanoylating), EC 1.2.1.25
   NAD + CoA + 3-Methyl-2-oxobutanoate => CO2 + NADH + Isobutyryl-CoA  (cytosol)
   Genes: NZ_CP028918_1_1259404_1258487 or NZ_CP028918_1_2249053_2250015

6. 4-methyl-2-oxopentanoate:NAD+ oxidoreductase (CoA-mehtylpropanoylating), EC 1.2.1.25
   NAD + CoA + 4MOP => CO2 + NADH + Isovaleryl-CoA  (cytosol)
   Genes: NZ_CP028918_1_1259404_1258487 or NZ_CP028918_1_2249053_2250015

7. Dodecanoyl-[acyl-carrier protein]:malonyl-CoA C-acyltransferase(decarboxylating, oxoacyl- and enoyl-reducing), EC 1.3.1.9
   H+ + NADH + (2E)-Dodecenoyl-[acp] => NAD + Dodecanoyl-ACP  (cytosol)
   Genes: NZ_CP028918_1_1545898_1545125 or NZ_CP028918_1_2648561_2649319 or NZ_CP028918_1_2679812_2681389 or NZ_CP028918_1_485631_487130

8. dodecanoyl-[acyl-carrier-protein]:malonyl-[acyl-carrier-protein] C-acyltransferase (decarboxylating), EC 2.3.1.179, 2.3.1.41
   H+ + Dodecanoyl-ACP + Malonyl-acyl-carrierprotein- => CO2 + 3-oxotetradecanoyl-acp + ACP  (cytosol)
   Genes: NZ_CP028918_1_1658668_1657700 or NZ_CP028918_1_1807571_1806372 or NZ_CP028918_1_2268821_2267562 or NZ_CP028918_1_2647274_2648494 or NZ_CP028918_1_2679812_2681389 or NZ_CP028918_1_485631_487130

9. (3R)-3-Hydroxytetradecanoyl-[acyl-carrier-protein]:NADP+ oxidoreductase, EC 1.1.1.100
   NADP + HMA <=> H+ + NADPH + 3-oxotetradecanoyl-acp  (cytosol)
   Genes: NZ_CP028918_1_2271131_2270397 or NZ_CP028918_1_2679812_2681389 or NZ_CP028918_1_485631_487130

10. Dodecanoyl-[acyl-carrier-protein] hydrolase, EC 3.1.2.21
   H2O + Dodecanoyl-ACP => H+ + ACP + ddca  (cytosol)
   Genes: NZ_CP028918_1_1860083_1857885 or NZ_CP028918_1_3041601_3039541

11. (3R)-3-Hydroxybutanoyl-[acyl-carrier-protein] hydro-lyase, EC 4.2.1.59, 4.2.1.58, 4.2.1.60, 4.2.1.61
   (R)-3-Hydroxybutanoyl-[acyl-carrier protein] => H2O + But-2-enoyl-[acyl-carrier protein]  (cytosol)
   Genes: NZ_CP028918_1_2645518_2646021

12. Butyryl-[acyl-carrier protein]:malonyl-CoA C-acyltransferase(decarboxylating, oxoacyl- and enoyl-reducing), EC 1.3.1.9
   H+ + NADH + But-2-enoyl-[acyl-carrier protein] => NAD + Butyryl-ACP  (cytosol)
   Genes: NZ_CP028918_1_1545898_1545125 or NZ_CP028918_1_2648561_2649319 or NZ_CP028918_1_2679812_2681389 or NZ_CP028918_1_485631_487130

13. butyryl-[acyl-carrier protein]:malonyl-[acyl-carrier-protein] C-acyltransferase (decarboxylating), EC 2.3.1.179, 2.3.1.41
   H+ + Butyryl-ACP + Malonyl-acyl-carrierprotein- => CO2 + 3-Oxohexanoyl-[acp] + ACP  (cytosol)
   Genes: NZ_CP028918_1_1658668_1657700 or NZ_CP028918_1_1807571_1806372 or NZ_CP028918_1_2268821_2267562 or NZ_CP028918_1_2647274_2648494 or NZ_CP028918_1_2679812_2681389 or NZ_CP028918_1_485631_487130

14. (3R)-3-Hydroxyhexanoyl-[acyl-carrier-protein]:NADP+ oxidoreductase, EC 1.1.1.100
   NADP + D-3-Hydroxyhexanoyl-[acp] <=> H+ + NADPH + 3-Oxohexanoyl-[acp]  (cytosol)
   Genes: NZ_CP028918_1_2271131_2270397 or NZ_CP028918_1_2679812_2681389 or NZ_CP028918_1_485631_487130

15. Butyryl-[acyl-carrier protein]:malonyl-CoA C-acyltransferase(decarboxylating, oxoacyl- and enoyl-reducing and thioester-hydrolysing), EC 1.3.1.39, 1.3.1.10
   H+ + NADPH + But-2-enoyl-[acyl-carrier protein] => NADP + Butyryl-ACP  (cytosol)
   Genes: NZ_CP028918_1_1545898_1545125

16. 3-hydroxyacyl-[acyl-carrier-protein] dehydratase (n-C4:0), EC 4.2.1.59, 4.2.1.58, 4.2.1.60, 4.2.1.61
   (R)-3-Hydroxyacyl-[acyl-carrier protein] <=> H2O + But-2-enoyl-[acyl-carrier protein]  (cytosol)
   Genes: NZ_CP028918_1_2645518_2646021

17. (3R)-3-Hydroxybutanoyl-[acyl-carrier-protein] hydro-lyase, EC 4.2.1.59, 4.2.1.58, 4.2.1.60, 4.2.1.61
   D-3-Hydroxyhexanoyl-[acp] <=> H2O + (2E)-Hexenoyl-[acp]  (cytosol)
   Genes: NZ_CP028918_1_2645518_2646021 or NZ_CP028918_1_2679812_2681389 or NZ_CP028918_1_485631_487130

18. Hexanoyl-[acyl-carrier protein]:malonyl-CoA C-acyltransferase(decarboxylating, oxoacyl- and enoyl-reducing), EC 1.3.1.9
   H+ + NADH + (2E)-Hexenoyl-[acp] => NAD + Hexanoyl-ACP  (cytosol)
   Genes: NZ_CP028918_1_1545898_1545125 or NZ_CP028918_1_2648561_2649319 or NZ_CP028918_1_2679812_2681389 or NZ_CP028918_1_485631_487130

19. hexanoyl-[acyl-carrier protein]:malonyl-[acyl-carrier-protein] C-acyltransferase (decarboxylating), EC 2.3.1.179, 2.3.1.41
   H+ + Hexanoyl-ACP + Malonyl-acyl-carrierprotein- => CO2 + 3-oxooctanoyl-acp + ACP  (cytosol)
   Genes: NZ_CP028918_1_1658668_1657700 or NZ_CP028918_1_1807571_1806372 or NZ_CP028918_1_2268821_2267562 or NZ_CP028918_1_2647274_2648494 or NZ_CP028918_1_2679812_2681389 or NZ_CP028918_1_485631_487130

20. (3R)-3-Hydroxyoctanoyl-[acyl-carrier-protein]:NADP+ oxidoreductase, EC 1.1.1.100
   NADP + (R)-3-Hydroxyoctanoyl-[acyl-carrier protein] <=> H+ + NADPH + 3-oxooctanoyl-acp  (cytosol)
   Genes: NZ_CP028918_1_2271131_2270397 or NZ_CP028918_1_2679812_2681389 or NZ_CP028918_1_485631_487130

21. Hexanoyl-[acyl-carrier protein]:oxoacyl- and enoyl-reducing and thioester-hydrolysing), EC 1.3.1.39, 1.3.1.10
   H+ + NADPH + (2E)-Hexenoyl-[acp] => NADP + Hexanoyl-ACP  (cytosol)
   Genes: NZ_CP028918_1_1545898_1545125 or NZ_CP028918_1_2679812_2681389 or NZ_CP028918_1_485631_487130

22. (3R)-3-Hydroxypalmitoyl-[acyl-carrier-protein] hydro-lyase, EC 4.2.1.59, 4.2.1.58, 4.2.1.60, 4.2.1.61
   R-3-hydroxypalmitoyl-acyl-carrierprotein- <=> H2O + (2E)-Hexadecenoyl-[acp]  (cytosol)
   Genes: NZ_CP028918_1_2645518_2646021 or NZ_CP028918_1_2679812_2681389 or NZ_CP028918_1_485631_487130

23. Hexadecanoyl-[acyl-carrier protein]:malonyl-CoA C-acyltransferase(decarboxylating, oxoacyl- and enoyl-reducing), EC 1.3.1.9
   H+ + NADH + (2E)-Hexadecenoyl-[acp] => NAD + hexadecanoyl-acp  (cytosol)
   Genes: NZ_CP028918_1_1545898_1545125 or NZ_CP028918_1_2648561_2649319 or NZ_CP028918_1_2679812_2681389 or NZ_CP028918_1_485631_487130

24. Hexadecanoyl-[acyl-carrier protein:malonyl-CoA C-acyltransferase(decarboxylating, oxoacyl- and enoyl-reducing and thioester-hydrolysing), EC 1.3.1.39, 1.3.1.10
   H+ + NADPH + (2E)-Hexadecenoyl-[acp] => NADP + hexadecanoyl-acp  (cytosol)
   Genes: NZ_CP028918_1_1545898_1545125 or NZ_CP028918_1_2679812_2681389 or NZ_CP028918_1_485631_487130

25. trans hexadecenoyl-[acp] reductase, EC 1.3.1.9
   H+ + NADH + (2E)-Hexadecenoyl-[acp] => NAD + Palmitoyl-ACP  (cytosol)
   Genes: NZ_CP028918_1_1545898_1545125 or NZ_CP028918_1_2648561_2649319

26. trans hexadecenoyl-[acp] reductase (NADPH, B-specific), EC 1.3.1.39, 1.3.1.10
   H+ + NADPH + (2E)-Hexadecenoyl-[acp] <=> NADP + Palmitoyl-ACP  (cytosol)
   Genes: NZ_CP028918_1_1545898_1545125

27. (3R)-3-Hydroxybutanoyl-[acyl-carrier-protein] hydro-lyase, EC 4.2.1.59, 4.2.1.58, 4.2.1.60, 4.2.1.61
   (R)-3-Hydroxyoctanoyl-[acyl-carrier protein] => H2O + (2E)-Octenoyl-[acp]  (cytosol)
   Genes: NZ_CP028918_1_2645518_2646021 or NZ_CP028918_1_2679812_2681389 or NZ_CP028918_1_485631_487130

28. Octanoyl-[acyl-carrier protein]:malonyl-CoA C-acyltransferase(decarboxylating, oxoacyl- and enoyl-reducing), EC 1.3.1.9
   H+ + NADH + (2E)-Octenoyl-[acp] => NAD + Octanoyl-ACP  (cytosol)
   Genes: NZ_CP028918_1_1545898_1545125 or NZ_CP028918_1_2648561_2649319 or NZ_CP028918_1_2679812_2681389 or NZ_CP028918_1_485631_487130

29. Octanoyl-[acyl-carrier protein]:malonyl-[acyl-carrier-protein] C-acyltransferase (decarboxylating), EC 2.3.1.179, 2.3.1.41
   H+ + Octanoyl-ACP + Malonyl-acyl-carrierprotein- => CO2 + 3-oxodecanoyl-acp + ACP  (cytosol)
   Genes: NZ_CP028918_1_1658668_1657700 or NZ_CP028918_1_1807571_1806372 or NZ_CP028918_1_2268821_2267562 or NZ_CP028918_1_2647274_2648494 or NZ_CP028918_1_2679812_2681389 or NZ_CP028918_1_485631_487130

30. (3R)-3-Hydroxydecanoyl-[acyl-carrier-protein]:NADP+ oxidoreductase, EC 1.1.1.100
   H+ + NADPH + 3-oxodecanoyl-acp => NADP + (R)-3-Hydroxydecanoyl-[acyl-carrier protein]  (cytosol)
   Genes: NZ_CP028918_1_2271131_2270397 or NZ_CP028918_1_2679812_2681389 or NZ_CP028918_1_485631_487130

31. (3R)-3-Hydroxybutanoyl-[acyl-carrier-protein] hydro-lyase, EC 4.2.1.59, 4.2.1.58, 4.2.1.60, 4.2.1.61
   (R)-3-Hydroxydecanoyl-[acyl-carrier protein] <=> H2O + (2E)-Decenoyl-[acp]  (cytosol)
   Genes: NZ_CP028918_1_2645518_2646021 or NZ_CP028918_1_2679812_2681389 or NZ_CP028918_1_485631_487130

32. Decanoyl-[acyl-carrier protein]:malonyl-CoA C-acyltransferase(decarboxylating, oxoacyl- and enoyl-reducing), EC 1.3.1.9
   H+ + NADH + (2E)-Decenoyl-[acp] => NAD + Decanoyl-ACP  (cytosol)
   Genes: NZ_CP028918_1_1545898_1545125 or NZ_CP028918_1_2648561_2649319 or NZ_CP028918_1_2679812_2681389 or NZ_CP028918_1_485631_487130

33. Decanoyl-[acyl-carrier protein]:malonyl-[acyl-carrier-protein] C-acyltransferase (decarboxylating), EC 2.3.1.179, 2.3.1.41
   H+ + Decanoyl-ACP + Malonyl-acyl-carrierprotein- => CO2 + 3-oxododecanoyl-acp + ACP  (cytosol)
   Genes: NZ_CP028918_1_1658668_1657700 or NZ_CP028918_1_1807571_1806372 or NZ_CP028918_1_2268821_2267562 or NZ_CP028918_1_2647274_2648494 or NZ_CP028918_1_2679812_2681389 or NZ_CP028918_1_485631_487130

34. (3R)-3-Hydroxydodecanoyl-[acyl-carrier-protein]:NADP+ oxidoreductase, EC 1.1.1.100
   NADP + D-3-Hydroxydodecanoyl-[acp] <=> H+ + NADPH + 3-oxododecanoyl-acp  (cytosol)
   Genes: NZ_CP028918_1_2271131_2270397 or NZ_CP028918_1_2679812_2681389 or NZ_CP028918_1_485631_487130

35. fatty-acyl-ACP hydrolase, EC 3.1.2.14
   H2O + Decanoyl-ACP => H+ + ACP + Decanoate  (cytosol)

36. Decanoyl-[acyl-carrier protein]:malonyl-CoA C-acyltransferase(decarboxylating, oxoacyl- and enoyl-reducing and thioester-hydrolysing), EC 1.3.1.39, 1.3.1.10
   H+ + NADPH + (2E)-Decenoyl-[acp] => NADP + Decanoyl-ACP  (cytosol)
   Genes: NZ_CP028918_1_1545898_1545125 or NZ_CP028918_1_2679812_2681389 or NZ_CP028918_1_485631_487130

37. fatty-acyl-ACP hydrolase, EC 3.1.2.14
   H2O + Octanoyl-ACP => H+ + ACP + octanoate  (cytosol)

38. Octanoyl-[acyl-carrier protein]:malonyl-CoA C-acyltransferase(decarboxylating, oxoacyl- and enoyl-reducing and thioester-hydrolysing), EC 1.3.1.39, 1.3.1.10
   H+ + NADPH + (2E)-Octenoyl-[acp] => NADP + Octanoyl-ACP  (cytosol)
   Genes: NZ_CP028918_1_1545898_1545125 or NZ_CP028918_1_2679812_2681389 or NZ_CP028918_1_485631_487130

39. (3R)-3-Hydroxypalmitoyl-[acyl-carrier-protein] hydro-lyase, EC 4.2.1.59, 4.2.1.58, 4.2.1.60, 4.2.1.61
   HMA <=> H2O + (2E)-Tetradecenoyl-[acp]  (cytosol)
   Genes: NZ_CP028918_1_2645518_2646021 or NZ_CP028918_1_2679812_2681389 or NZ_CP028918_1_485631_487130

40. Tetradecanoyl-[acyl-carrier protein]:malonyl-CoA C-acyltransferase(decarboxylating, oxoacyl- and enoyl-reducing), EC 1.3.1.9
   H+ + NADH + (2E)-Tetradecenoyl-[acp] => NAD + Myristoyl-ACP  (cytosol)
   Genes: NZ_CP028918_1_1545898_1545125 or NZ_CP028918_1_2648561_2649319 or NZ_CP028918_1_2679812_2681389 or NZ_CP028918_1_485631_487130

41. Tetradecanoyl-[acyl-carrier protein]:malonyl-[acyl-carrier-protein] C-acyltransferase (decarboxylating), EC 2.3.1.179, 2.3.1.41
   H+ + Myristoyl-ACP + Malonyl-acyl-carrierprotein- => CO2 + 3-oxohexadecanoyl-acp + ACP  (cytosol)
   Genes: NZ_CP028918_1_1658668_1657700 or NZ_CP028918_1_1807571_1806372 or NZ_CP028918_1_2268821_2267562 or NZ_CP028918_1_2647274_2648494 or NZ_CP028918_1_2679812_2681389 or NZ_CP028918_1_485631_487130

42. (3R)-3-Hydroxypalmitoyl-[acyl-carrier-protein]:NADP+ oxidoreductase, EC 1.1.1.100
   NADP + R-3-hydroxypalmitoyl-acyl-carrierprotein- <=> H+ + NADPH + 3-oxohexadecanoyl-acp  (cytosol)
   Genes: NZ_CP028918_1_2271131_2270397 or NZ_CP028918_1_2679812_2681389 or NZ_CP028918_1_485631_487130

43. fatty-acyl-ACP hydrolase, EC 3.1.2.14
   H2O + Myristoyl-ACP => H+ + ACP + Myristic acid  (cytosol)

44. Tetradecanoyl-[acyl-carrier protein]:malonyl-CoA C-acyltransferase(decarboxylating, oxoacyl- and enoyl-reducing and thioester-hydrolysing), EC 1.3.1.39, 1.3.1.10
   H+ + NADPH + (2E)-Tetradecenoyl-[acp] => NADP + Myristoyl-ACP  (cytosol)
   Genes: NZ_CP028918_1_1545898_1545125 or NZ_CP028918_1_2679812_2681389 or NZ_CP028918_1_485631_487130

45. (3R)-3-Hydroxybutanoyl-[acyl-carrier protein]:NADP+ oxidoreductase, EC 1.1.1.100
   NADP + (R)-3-Hydroxybutanoyl-[acyl-carrier protein] <=> H+ + NADPH + Acetoacetyl-ACP  (cytosol)
   Genes: NZ_CP028918_1_2271131_2270397 or NZ_CP028918_1_2679812_2681389 or NZ_CP028918_1_485631_487130

46. Acyl-[acyl-carrier-protein]:malonyl-[acyl-carrier-protein] C-acyltransferase (decarboxylating), EC 2.3.1.179, 2.3.1.41
   H+ + Malonyl-acyl-carrierprotein- + Acetyl-ACP => CO2 + Acetoacetyl-ACP + ACP  (cytosol)
   Genes: NZ_CP028918_1_1658668_1657700 or NZ_CP028918_1_1807571_1806372 or NZ_CP028918_1_2268821_2267562 or NZ_CP028918_1_2647274_2648494 or NZ_CP028918_1_2679812_2681389 or NZ_CP028918_1_485631_487130

47. Dodecanoyl-[acyl-carrier protein]: malonyl-CoA C-acyltransferase(decarboxylating, oxoacyl- and enoyl-reducing and thioester-hydrolysing), EC 1.3.1.39, 1.3.1.10
   H+ + NADPH + (2E)-Dodecenoyl-[acp] => NADP + Dodecanoyl-ACP  (cytosol)
   Genes: NZ_CP028918_1_1545898_1545125 or NZ_CP028918_1_2679812_2681389 or NZ_CP028918_1_485631_487130

48. acyl-[acyl-carrier-protein]:NAD+ oxidoreductase, EC 1.3.1.9
   H+ + NADH + trans-2,3-Dehydroacyl-[acyl-carrier protein] => NAD + Acyl-[acyl-carrier protein]  (cytosol)
   Genes: NZ_CP028918_1_1545898_1545125 or NZ_CP028918_1_2648561_2649319

49. Acyl-[acyl-carrier protein]:NADP+ oxidoreductase (A-specific), EC 1.3.1.39, 1.3.1.10
   H+ + NADPH + trans-2,3-Dehydroacyl-[acyl-carrier protein] => NADP + Acyl-[acyl-carrier protein]  (cytosol)
   Genes: NZ_CP028918_1_1545898_1545125

50. (3R)-3-Hydroxypalmitoyl-[acyl-carrier protein] hydro-lyase, EC 4.2.1.59, 4.2.1.58, 4.2.1.60, 4.2.1.61
   R-3-hydroxypalmitoyl-acyl-carrierprotein- <=> H2O + 2-Hexadecenoyl-[acyl-carrier protein]  (cytosol)
   Genes: NZ_CP028918_1_2645518_2646021

51. rxn07579, EC 1.3.1.9
   H+ + NADH + (2E)-Octadecenoyl-[acp] => NAD + Stearoyl-[acyl-carrier protein]  (cytosol)
   Genes: NZ_CP028918_1_1545898_1545125 or NZ_CP028918_1_2648561_2649319

52. RXN-9548, EC 3.1.2.14
   H2O + Stearoyl-[acyl-carrier protein] => H+ + ACP + ocdca  (cytosol)

53. 3-oxoacyl-[acyl-carrier-protein] reductase (n-C12:1), EC 1.1.1.100
   H+ + NADPH + 3-oxo-cis-dodec-5-enoyl-[acyl-carrier protein] <=> NADP + (R)-3-hydroxy-cis-dodec-5-enoyl-[acyl-carrier protein]  (cytosol)
   Genes: NZ_CP028918_1_2271131_2270397

54. 3-hydroxyacyl-[acyl-carrier-protein] dehydratase (n-C12:1), EC 4.2.1.59, 4.2.1.58, 4.2.1.60, 4.2.1.61
   (R)-3-hydroxy-cis-dodec-5-enoyl-[acyl-carrier protein] => H2O + trans-3-cis-5-dodecenoyl-[acyl-carrier protein]  (cytosol)
   Genes: NZ_CP028918_1_2645518_2646021

55. enoyl-[acyl-carrier-protein] reductase (NADH) (n-C12:1), EC 1.3.1.9
   H+ + NADH + trans-3-cis-5-dodecenoyl-[acyl-carrier protein] <=> NAD + cis-dodec-5-enoyl-[acyl-carrier protein]  (cytosol)
   Genes: NZ_CP028918_1_1545898_1545125 or NZ_CP028918_1_2648561_2649319

56. enoyl-[acyl-carrier-protein] reductase (NADPH) (n-C12:1), EC 1.3.1.39, 1.3.1.10
   H+ + NADPH + trans-3-cis-5-dodecenoyl-[acyl-carrier protein] <=> NADP + cis-dodec-5-enoyl-[acyl-carrier protein]  (cytosol)
   Genes: NZ_CP028918_1_1545898_1545125

57. 3-oxoacyl-[acyl-carrier-protein] reductase (n-C14:1), EC 1.1.1.100
   H+ + NADPH + 3-oxo-cis-myristol-7-eoyl-[acyl-carrier protein] <=> NADP + (R)-3-hydroxy-cis-myristol-7-eoyl-[acyl-carrier protein]  (cytosol)
   Genes: NZ_CP028918_1_2271131_2270397

58. 3-hydroxyacyl-[acyl-carrier-protein] dehydratase (n-C14:1), EC 4.2.1.59, 4.2.1.58, 4.2.1.60, 4.2.1.61
   (R)-3-hydroxy-cis-myristol-7-eoyl-[acyl-carrier protein] => H2O + trans-3-cis-7-myristoleoyl-[acyl-carrier protein]  (cytosol)
   Genes: NZ_CP028918_1_2645518_2646021

59. enoyl-[acyl-carrier-protein] reductase (NADH) (n-C14:1), EC 1.3.1.9
   H+ + NADH + trans-3-cis-7-myristoleoyl-[acyl-carrier protein] <=> NAD + Tetradecenoyl-ACP  (cytosol)
   Genes: NZ_CP028918_1_1545898_1545125 or NZ_CP028918_1_2648561_2649319

60. enoyl-[acyl-carrier-protein] reductase (NADPH) (n-C14:1), EC 1.3.1.39, 1.3.1.10
   H+ + NADPH + trans-3-cis-7-myristoleoyl-[acyl-carrier protein] <=> NADP + Tetradecenoyl-ACP  (cytosol)
   Genes: NZ_CP028918_1_1545898_1545125

61. 3-oxoacyl-[acyl-carrier-protein] reductase (n-C16:1), EC 1.1.1.100
   H+ + NADPH + 3-oxo-cis-palm-9-eoyl-[acyl-carrier protein] <=> NADP + (R)-3-hydroxy-cis-palm-9-eoyl-[acyl-carrier protein]  (cytosol)
   Genes: NZ_CP028918_1_2271131_2270397

62. 3-hydroxyacyl-[acyl-carrier-protein] dehydratase (n-C16:1), EC 4.2.1.59, 4.2.1.58, 4.2.1.60, 4.2.1.61
   (R)-3-hydroxy-cis-palm-9-eoyl-[acyl-carrier protein] => H2O + trans-3-cis-9-palmitoleoyl-[acyl-carrier protein]  (cytosol)
   Genes: NZ_CP028918_1_2645518_2646021

63. enoyl-[acyl-carrier-protein] reductase (NADH) (n-C16:1), EC 1.3.1.9
   H+ + NADH + trans-3-cis-9-palmitoleoyl-[acyl-carrier protein] <=> NAD + Hexadecenoyl-ACP  (cytosol)
   Genes: NZ_CP028918_1_1545898_1545125 or NZ_CP028918_1_2648561_2649319

64. enoyl-[acyl-carrier-protein] reductase (NADPH) (n-C16:1), EC 1.3.1.39, 1.3.1.10
   H+ + NADPH + trans-3-cis-9-palmitoleoyl-[acyl-carrier protein] <=> NADP + Hexadecenoyl-ACP  (cytosol)
   Genes: NZ_CP028918_1_1545898_1545125

65. 3-oxoacyl-[acyl-carrier-protein] reductase (n-C18:0), EC 1.1.1.100
   H+ + NADPH + 3-Oxooctadecanoyl-[acyl-carrier protein] <=> NADP + R-3-Hydroxyoctadecanoyl-acyl-carrierprotein-  (cytosol)
   Genes: NZ_CP028918_1_2271131_2270397

66. 3-hydroxyacyl-[acyl-carrier-protein] dehydratase (n-C18:0), EC 4.2.1.59, 4.2.1.58, 4.2.1.60, 4.2.1.61
   R-3-Hydroxyoctadecanoyl-acyl-carrierprotein- => H2O + trans-octadec-2-enoyl-[acyl-carrier protein]  (cytosol)
   Genes: NZ_CP028918_1_2645518_2646021

67. 3-oxoacyl-[acyl-carrier-protein] reductase (n-C18:1), EC 1.1.1.100
   H+ + NADPH + 3-oxo-cis-vacc-11-enoyl-[acyl-carrier protein] <=> NADP + (R)-3-hydroxy-cis-vacc-11-enoyl-[acyl-carrier protein]  (cytosol)
   Genes: NZ_CP028918_1_2271131_2270397

68. 3-hydroxyacyl-[acyl-carrier-protein] dehydratase (n-C18:1), EC 4.2.1.59, 4.2.1.58, 4.2.1.60, 4.2.1.61
   (R)-3-hydroxy-cis-vacc-11-enoyl-[acyl-carrier protein] => H2O + trans-3-cis-11-vacceoyl-[acyl-carrier protein]  (cytosol)
   Genes: NZ_CP028918_1_2645518_2646021

69. enoyl-[acyl-carrier-protein] reductase (NADH) (n-C18:1), EC 1.3.1.9
   H+ + NADH + trans-3-cis-11-vacceoyl-[acyl-carrier protein] <=> NAD + Octadecenoyl-ACP  (cytosol)
   Genes: NZ_CP028918_1_1545898_1545125 or NZ_CP028918_1_2648561_2649319

70. enoyl-[acyl-carrier-protein] reductase (NADPH) (n-C18:1), EC 1.3.1.39, 1.3.1.10
   H+ + NADPH + trans-3-cis-11-vacceoyl-[acyl-carrier protein] <=> NADP + Octadecenoyl-ACP  (cytosol)
   Genes: NZ_CP028918_1_1545898_1545125

71. fatty-acyl-ACP hydrolase, EC 3.1.2.14
   H2O + Octadecanoyl-ACP => H+ + ACP + ocdca  (cytosol)

Genes: NZ_CP028918_1_3520090_3519260, NZ_CP028918_1_1259404_1258487, NZ_CP028918_1_2249053_2250015, NZ_CP028918_1_1545898_1545125, NZ_CP028918_1_2648561_2649319, NZ_CP028918_1_2679812_2681389, NZ_CP028918_1_485631_487130, NZ_CP028918_1_2645518_2646021, NZ_CP028918_1_2271131_2270397, NZ_CP028918_1_1658668_1657700, NZ_CP028918_1_1807571_1806372, NZ_CP028918_1_2268821_2267562, NZ_CP028918_1_2647274_2648494, NZ_CP028918_1_1860083_1857885, NZ_CP028918_1_3041601_3039541

Subsystem: anteiso-branched-chain fatty acid biosynthesis